7,8-dihydroneopterin triphosphate biosynthesis in Mycobacterium intracellulare ATCC 13950

Class: Cofactor biosynthesis. Proteins placed by automatic annotation (unreviewed entries).

Sub-pathway: 7,8-dihydroneopterin triphosphate from GTP
Step 1 of 1: GTP cyclohydrolase I (EC 3.5.4.16). Genes: folE (OCU_04600, H8IN93)
  GTP + H2O = 7,8-dihydroneopterin 3'-triphosphate + formate + H(+) [RHEA:17473]
